tRNA modification in Xanthobacter dioxanivorans YN2

Genome GCF_016807805.1 (Alphaproteobacteria); 38 of 67 orthologous groups present.

- DusA, tRNA-dihydrouridine synthase (COG0042; EC 1.3.1.91): EZH22_RS19050 (WP_231711042.1, 345 aa), EZH22_RS19735 (WP_231711056.1, 317 aa)
  (1) 5,6-dihydrouridine(20) in tRNA + NADP(+) = uridine(20) in tRNA + NADPH + H(+). (2) 5,6-dihydrouridine(20) in tRNA + NAD(+) = uridine(20) in tRNA + NADH + H(+)
- MiaA, tRNA A37 N6-isopentenylltransferase MiaA (COG0324; EC 2.5.1.75): EZH22_RS17770 (WP_203191843.1, 312 aa)
  adenosine(37) in tRNA + dimethylallyl diphosphate = N(6)-dimethylallyladenosine(37) in tRNA + diphosphate
- MiaB, tRNA A37 methylthiotransferase MiaB (COG0621; EC 2.8.4.3): EZH22_RS07635 (WP_203195089.1, 461 aa), EZH22_RS13550 (WP_203196104.1, 437 aa), EZH22_RS22850 (WP_203192704.1, 444 aa)
  N(6)-dimethylallyladenosine(37) in tRNA + (sulfur carrier)-SH + AH2 + 2 S-adenosyl-L-methionine = 2-methylsulfanyl-N(6)-dimethylallyladenosine(37) in tRNA + (sulfur carrier)-H + 5'-deoxyadenosine + L-methionine + A + S-adenosyl-L-homocysteine + 2 H(+)
- TsaB, tRNA A37 threonylcarbamoyladenosine modification protein TsaB (COG1214): EZH22_RS07695 (WP_203195098.1, 227 aa)
- TsaC, tRNA A37 threonylcarbamoyladenosine synthetase subunit TsaC/SUA5/YrdC (COG0009; EC 2.7.7.87): EZH22_RS26300 (WP_203193318.1, 345 aa)
  L-threonine + hydrogencarbonate + ATP = L-threonylcarbamoyladenylate + diphosphate + H2O
- TsaD, tRNA A37 threonylcarbamoyltransferase TsaD (COG0533; EC 2.3.1.234): EZH22_RS26820 (WP_203193406.1, 356 aa)
  L-threonylcarbamoyladenylate + adenosine(37) in tRNA = N(6)-L-threonylcarbamoyladenosine(37) in tRNA + AMP + H(+)
- TsaE, tRNA A37 threonylcarbamoyladenosine biosynthesis protein TsaE (COG0802): EZH22_RS13155 (WP_203196040.1, 523 aa)
- TrmB, tRNA G46 N7-methylase TrmB (COG0220; EC 2.1.1.33): EZH22_RS07670 (WP_203195095.1, 236 aa)
  guanosine(46) in tRNA + S-adenosyl-L-methionine = N(7)-methylguanosine(46) in tRNA + S-adenosyl-L-homocysteine
- TrmD, tRNA G37 N-methylase TrmD (COG0336; EC 2.1.1.228): EZH22_RS09840 (WP_203196483.1, 239 aa)
  guanosine(37) in tRNA + S-adenosyl-L-methionine = N(1)-methylguanosine(37) in tRNA + S-adenosyl-L-homocysteine + H(+)
- MnmA, tRNA U34 2-thiouridine synthase MnmA/TrmU, contains the PP-loop ATPase domain (COG0482; EC 2.8.1.13): EZH22_RS06335 (WP_231711339.1, 390 aa)
  S-sulfanyl-L-cysteinyl-[protein] + uridine(34) in tRNA + AH2 + ATP = 2-thiouridine(34) in tRNA + L-cysteinyl-[protein] + A + AMP + diphosphate + H(+)
- MnmE, tRNA U34 5-carboxymethylaminomethyl modifying GTPase MnmE/TrmE (COG0486): EZH22_RS07750 (WP_203195109.1, 431 aa)
- MnmG, tRNA U34 5-carboxymethylaminomethyl modifying enzyme MnmG/GidA (COG0445): EZH22_RS07755 (WP_203196445.1, 626 aa)
- PcnB, tRNA nucleotidyltransferase/poly(A) polymerase (COG0617; EC 2.7.7.72): EZH22_RS10050 (WP_203195496.1, 287 aa), EZH22_RS11455 (WP_203195743.1, 406 aa)
  a tRNA precursor + 2 CTP + ATP = a tRNA with a 3' CCA end + 3 diphosphate
- QueA, S-adenosylmethionine:tRNA-ribosyltransferase-isomerase (queuine synthetase) (COG0809; EC 2.4.99.17): EZH22_RS20325 (WP_203192273.1, 361 aa)
  7-aminomethyl-7-carbaguanosine(34) in tRNA + S-adenosyl-L-methionine = epoxyqueuosine(34) in tRNA + adenine + L-methionine + 2 H(+)
- QueC, 7-cyano-7-deazaguanine synthase (queuosine biosynthesis) (COG0603; EC 6.3.4.20): EZH22_RS07960 (WP_203195145.1, 247 aa), EZH22_RS12050 (WP_231711439.1, 188 aa)
  7-carboxy-7-carbaguanine + NH4(+) + 2 ATP = 7-cyano-7-carbaguanine + 2 AMP + 2 diphosphate + 2 H(+)
- QueD, 6-pyruvoyl-tetrahydropterin synthase (COG0720; EC 4.1.2.50): EZH22_RS13570 (WP_203196108.1, 143 aa), EZH22_RS17120 (WP_203196599.1, 118 aa)
  7,8-dihydroneopterin 3'-triphosphate + H2O = 6-carboxy-5,6,7,8-tetrahydropterin + triphosphate + acetaldehyde + 2 H(+)
- QueE, 7-carboxy-7-deazaguanine synthase NrdG/QueE (COG0602; EC:4.3.99.3): EZH22_RS17115 (WP_203191736.1, 211 aa)
  6-carboxy-5,6,7,8-tetrahydropterin + H(+) = 7-carboxy-7-carbaguanine + NH4(+)
- QueFC, NADPH-dependent 7-cyano-7-deazaguanine reductase QueF, C-terminal domain (COG0780; EC 1.7.1.13): EZH22_RS20185 (WP_203192248.1, 150 aa)
  7-aminomethyl-7-carbaguanine + 2 NADP(+) = 7-cyano-7-carbaguanine + 2 NADPH + 3 H(+)
- QueG, Epoxyqueuosine reductase QueG (queuosine biosynthesis) (COG1600; EC 1.17.99.6): EZH22_RS07630 (WP_203196442.1, 383 aa)
  epoxyqueuosine(34) in tRNA + AH2 = queuosine(34) in tRNA + A + H2O
- SpoU, tRNA G18 (ribose-2'-O)-methylase SpoU (COG0566; EC 2.1.1.34): EZH22_RS01265 (WP_203194020.1, 268 aa), EZH22_RS16190 (WP_203191579.1, 283 aa)
  guanosine(18) in tRNA + S-adenosyl-L-methionine = 2'-O-methylguanosine(18) in tRNA + S-adenosyl-L-homocysteine + H(+)
- TadA, tRNA(Arg) A34 adenosine deaminase TadA (COG0590; EC 3.5.4.33): EZH22_RS08610 (WP_231711382.1, 170 aa), EZH22_RS26745 (WP_203193394.1, 147 aa)
  adenosine(34) in tRNA + H2O + H(+) = inosine(34) in tRNA + NH4(+)
- RluF, tRNA(Tyr)-35 pseudouridylate synthase RluF (COG1187): EZH22_RS26750 (WP_203193395.1, 676 aa)
- Tgt, Queuine/archaeosine tRNA-ribosyltransferase (COG0343; EC 2.4.2.29): EZH22_RS20330 (WP_203192274.1, 384 aa)
  7-aminomethyl-7-carbaguanine + guanosine(34) in tRNA = 7-aminomethyl-7-carbaguanosine(34) in tRNA + guanine
- TilS, tRNA(Ile)-lysidine synthase TilS/MesJ or tRNA-C32 2-thiocytidine synthase TtcA (COG0037; EC 6.3.4.19;EC 2.8.1.-): EZH22_RS03020 (WP_231711279.1, 387 aa)
  cytidine(34) in tRNA(Ile2) + L-lysine + ATP = lysidine(34) in tRNA(Ile2) + AMP + diphosphate + H(+)
- Trm4, tRNA-C34 or C48 C5-methylase Trm4/Trm9 (COG0144; EC:2.1.1.229;EC 2.1.1.-): EZH22_RS02390 (WP_203194205.1, 448 aa), EZH22_RS07220 (WP_203195024.1, 454 aa)
  5-(carboxymethyl)uridine(34) in tRNA + S-adenosyl-L-methionine = 5-(2-methoxy-2-oxoethyl)uridine(34) in tRNA + S-adenosyl-L-homocysteine
- Trm7, tRNA-C32/G34 (ribose-2'-O)-methylase Trm7 (COG0293; EC 2.1.1.205): EZH22_RS15190 (WP_231710977.1, 249 aa)
  cytidine(32)/guanosine(34) in tRNA + 2 S-adenosyl-L-methionine = 2'-O-methylcytidine(32)/2'-O-methylguanosine(34) in tRNA + 2 S-adenosyl-L-homocysteine + 2 H(+)
- TrmA, tRNA/tmRNA/rRNA uracil-C5-methylase, TrmA/RlmC/RlmD family (COG2265; EC 2.1.1.35;EC 2.1.1.189;EC 2.1.1.190): EZH22_RS19555 (WP_231711054.1, 407 aa)
  uridine(54) in tRNA + S-adenosyl-L-methionine = 5-methyluridine(54) in tRNA + S-adenosyl-L-homocysteine + H(+); uridine(747) in 23S rRNA + S-adenosyl-L-methionine = 5-methyluridine(747) in 23S rRNA + S-adenosyl-L-homocysteine + H(+); uridine(1939) in 23S rRNA + S-adenosyl-L-methionine = 5-methyluridine(1939) in 23S rRNA + S-adenosyl-L-homocysteine + H(+)
- TrmFO, Folate-dependent tRNA-U54 methylase TrmFO/GidA (COG1206; EC 2.1.1.74): EZH22_RS18810 (WP_203196623.1, 470 aa)
  (1) uridine(54) in tRNA + (6R)-5,10-methylene-5,6,7,8-tetrahydrofolate + NADH + H(+) = 5-methyluridine(54) in tRNA + (6S)-5,6,7,8-tetrahydrofolate + NAD(+). (2) uridine(54) in tRNA + (6R)-5,10-methylene-5,6,7,8-tetrahydrofolate + NADPH + H(+) = 5-methyluridine(54) in tRNA + (6S)-5,6,7,8-tetrahydrofolate + NADP(+)
- TrmJ, tRNA-C32,U32 (ribose-2'-O)-methylase TrmJ or a related methyltransferase (COG0565; EC 2.1.1.200): EZH22_RS23105 (WP_231711109.1, 314 aa)
  (1) cytidine(32) in tRNA + S-adenosyl-L-methionine = 2'-O-methylcytidine(32) in tRNA + S-adenosyl-L-homocysteine + H(+). (2) uridine(32) in tRNA + S-adenosyl-L-methionine = 2'-O-methyluridine(32) in tRNA + S-adenosyl-L-homocysteine + H(+)
- Dcm, tRNA-C38 C5-methylase DNMT2/TRDMT1 (COG0270; EC 2.1.1.204): EZH22_RS30580 (WP_203196943.1, 705 aa)
  cytidine(38) in tRNA + S-adenosyl-L-methionine = 5-methylcytidine(38) in tRNA + S-adenosyl-L-homocysteine + H(+)
- CmoM, tRNA-U34 5-carboxymethoxyuridine methylase CmoM (COG2227; EC:2.1.1.-): EZH22_RS19635 (WP_231711558.1, 275 aa), EZH22_RS26760 (WP_203196787.1, 244 aa)
- TapT, tRNA-U47 aminocarboxypropyltransferase TapT (COG1187; EC:2.5.1.25): EZH22_RS26750 (WP_203193395.1, 676 aa)
  a uridine in tRNA + S-adenosyl-L-methionine = a 3-[(3S)-3-amino-3-carboxypropyl]uridine in tRNA + S-methyl-5'-thioadenosine + H(+)
- TrmL, tRNA(Leu) C34 or U34 (ribose-2'-O)-methylase TrmL, contains SPOUT domain (COG0219; EC 2.1.1.207): EZH22_RS11475 (WP_203195746.1, 154 aa)
  (1) cytidine(34) in tRNA + S-adenosyl-L-methionine = 2'-O-methylcytidine(34) in tRNA + S-adenosyl-L-homocysteine + H(+). (2) 5-carboxymethylaminomethyluridine(34) in tRNA(Leu) + S-adenosyl-L-methionine = 5-carboxymethylaminomethyl-2'-O-methyluridine(34) in tRNA(Leu) + S-adenosyl-L-homocysteine + H(+)
- TrmN6, tRNA1(Val) A37 N6-methylase TrmN6 (COG4123; EC 2.1.1.223): EZH22_RS16325 (WP_203191602.1, 257 aa), EZH22_RS23195 (WP_203192766.1, 250 aa)
  adenosine(37) in tRNA1(Val) + S-adenosyl-L-methionine = N(6)-methyladenosine(37) in tRNA1(Val) + S-adenosyl-L-homocysteine + H(+)
- TrmO, tRNA (Thr-GGU) A37 N6-methylase (COG1720; EC 2.1.1.-): EZH22_RS20680 (WP_203192333.1, 155 aa)
- TrmR, tRNA 5-hydroxyU34 O-methylase TrmR/YrrM (COG4122; EC 2.1.1.-): EZH22_RS20235 (WP_203192258.1, 224 aa)
- TruA, tRNA-U38,U39,U40 pseudouridine synthase TruA (COG0101; EC 5.4.99.12): EZH22_RS10875 (WP_203195642.1, 245 aa)
  uridine(38/39/40) in tRNA = pseudouridine(38/39/40) in tRNA
- TruB, tRNA-U55 pseudouridine synthase TruB (COG0130; EC 5.4.99.25): EZH22_RS06780 (WP_231711348.1, 382 aa)
  uridine(55) in tRNA = pseudouridine(55) in tRNA
Not found in this genome: MiaE (COG4445), TcdA (COG1179), Bud32 (COG3642), Pcc1 (COG2892), Trm11 (COG1041), MnmC (COG4121), CCA1 (COG1746), Cgi121 (COG1617), Gcd14 (COG2519), Pus10 (COG1258), SEN2 (COG1676), SelU (COG2603), Tan1 (COG1818), Thg1 (COG4021), TiaS (COG1571), TmcA (COG1444), TmcAL (COG1323), Trl1 (COG5324), Trm5 (COG2520), CmoB (COG0500), TrmK (COG2384), TrmY (COG1901), Trm1 (COG1867), Trm10 (COG2419), Trm14 (COG0116), TruD (COG0585), Tyw1 (COG0731), Tyw3 (COG1590),  (COG2117)
